Organism: Brucella microti CCM 4915. Proteins placed by automatic annotation (unreviewed entries).

Member: thymidylate synthase (EC 2.1.1.45). Genes: thyA (BMI_I1410, C7LCZ2)
  dUMP + (6R)-5,10-methylene-5,6,7,8-tetrahydrofolate = 7,8-dihydrofolate + dTMP [RHEA:12104]

Pathway: dTTP biosynthesis (pyrimidine metabolism) in Brucella microti CCM 4915.
